Pathway: Lysine degradation - Rhizobium favelukesii
KEGG pathway rhl00310
Organism: Rhizobium favelukesii (Prokaryotes > Bacteria > Alphaproteobacteria > Rhizobium)
Projected from a reference pathway through KEGG orthologs, so not all of it need apply to this organism.
Class: Metabolism > Amino acid metabolism

Reactions
5-Oxopentanoate <=> Glutarate. 5-Oxopentanoate + NAD+ + H2O <=> Glutarate + NADH + H+ (R02401, EC 1.2.1.20). Catalysed by succinate-semialdehyde dehydrogenase / glutarate-semialdehyde dehydrogenase: gabDch (LPU83_0164), gabD1 (LPU83_pLPU83d0734), gabD5 (LPU83_pLPU83d1378), LPU83_pLPU83d1699.
(S)-2-Hydroxyglutarate => 2-Oxoglutarate. (S)-2-Hydroxyglutarate + Quinone <=> 2-Oxoglutarate + Hydroquinone (R12217, EC 1.1.5.13). Catalysed by (S)-2-hydroxyglutarate dehydrogenase: lhgO (LPU83_pLPU83d1806).
Glutarate => Glutaryl-CoA. Glutarate + Succinyl-CoA <=> Glutaryl-CoA + Succinate (R13035, EC 2.8.3.-). Catalysed by glutaryl-CoA transferase: caiB (LPU83_2763).
Glutaryl-CoA => Crotonoyl-CoA. Glutaryl-CoA + Electron-transferring flavoprotein <=> Crotonoyl-CoA + Reduced electron-transferring flavoprotein + CO2 (R02488, EC 1.3.8.6). Catalysed by glutaryl-CoA dehydrogenase: Gcdh (LPU83_pLPU83d0051).
Crotonoyl-CoA => (S)-3-Hydroxybutanoyl-CoA. (S)-3-Hydroxybutanoyl-CoA <=> Crotonoyl-CoA + H2O (R03026, EC 4.2.1.17). Catalysed by enoyl-CoA hydratase: LPU83_0438; 3-hydroxyacyl-CoA dehydrogenase / enoyl-CoA hydratase / 3-hydroxybutyryl-CoA epimerase: fadJ (LPU83_0707).
(S)-3-Hydroxybutanoyl-CoA <=> Acetoacetyl-CoA. (S)-3-Hydroxybutanoyl-CoA + NAD+ <=> Acetoacetyl-CoA + NADH + H+ (R01975, EC 1.1.1.35). Catalysed by 3-hydroxyacyl-CoA dehydrogenase / enoyl-CoA hydratase / 3-hydroxybutyryl-CoA epimerase: fadJ.
Acetoacetyl-CoA => Acetyl-CoA. 2 Acetyl-CoA <=> CoA + Acetoacetyl-CoA (R00238, EC 2.3.1.9). Catalysed by acetyl-CoA C-acetyltransferase: fadA (LPU83_0709), phbA (LPU83_4083), LPU83_pLPU83d0283.
D-Lysine <=> 6-Amino-2-oxohexanoate (R13034). Catalysed by D-lysine oxidase: LPU83_0689, dadA3 (LPU83_0880).
Delta1-Piperideine-2-carboxylate => L-Pipecolate. L-Pipecolate + NADP+ <=> Delta1-Piperideine-2-carboxylate + NADPH + H+ (R02203, EC 1.5.1.21). Catalysed by delta1-piperideine-2-carboxylate reductase: LPU83_0072.
L-Pipecolate => (S)-2,3,4,5-Tetrahydropyridine-2-carboxylate. (S)-2,3,4,5-Tetrahydropyridine-2-carboxylate <=> L-Pipecolate (R08414). Catalysed by L-pipecolate oxidase: LPU83_4043.
L-2-Aminoadipate 6-semialdehyde <=> L-2-Aminoadipate (R13037). Catalysed by L-aminoadipate-semialdehyde dehydrogenase: LPU83_4042, alh-9 (LPU83_pLPU83d0021).
2-Oxoadipate => (R)-2-Hydroxyglutarate. 2-Oxoadipate + Oxygen <=> (R)-2-Hydroxyglutarate + CO2 (R13011, EC 1.13.11.93). Catalysed by 2-oxoadipate dioxygenase/decarboxylase: ydcJ (LPU83_pLPU83d0020).
[Dihydrolipoyllysine-residue succinyltransferase] S-glutaryldihydrolipoyllysine => Glutaryl-CoA. Glutaryl-CoA + Enzyme N6-(dihydrolipoyl)lysine <=> CoA + [Dihydrolipoyllysine-residue succinyltransferase] S-glutaryldihydrolipoyllysine (R02571, EC 2.3.1.61). Catalysed by 2-oxoglutarate dehydrogenase E2 component (dihydrolipoamide succinyltransferase): sucB (LPU83_3915), LPU83_pLPU83d1396.
Enzyme N6-(dihydrolipoyl)lysine => Enzyme N6-(lipoyl)lysine. Enzyme N6-(dihydrolipoyl)lysine + NAD+ <=> Enzyme N6-(lipoyl)lysine + NADH + H+ (R07618, EC 1.8.1.4). Catalysed by dihydrolipoyl dehydrogenase: lpd (LPU83_2555), lpdA (LPU83_3911), lpdV (LPU83_pLPU83d0278).
5-Aminopentanal => 5-Aminopentanoate. 5-Aminopentanal + NAD+ + H2O <=> 5-Aminopentanoate + NADH + H+ (R12215, EC 1.2.1.19). Catalysed by aminobutyraldehyde dehydrogenase: LPU83_3694.
L-Lysine <=> (3S)-3,6-Diaminohexanoate (R00461, EC 5.4.3.2). Catalysed by lysine 2,3-aminomutase: kamA (LPU83_4051).
D-Lysine <=> 6-Amino-2-oxohexanoate. D-Lysine + 2-Oxo acid <=> 6-Amino-2-oxohexanoate + D-Amino acid (R02851, EC 2.6.1.21). Catalysed by D-alanine transaminase: dat (LPU83_2540).
4-Trimethylammoniobutanal => 4-Trimethylammoniobutanoate. 4-Trimethylammoniobutanal + NAD+ + H2O <=> 4-Trimethylammoniobutanoate + NADH + H+ (R03283, EC 1.2.1.3). Catalysed by aldehyde dehydrogenase (NAD+): LPU83_pLPU83c0179, LPU83_pLPU83d0719, LPU83_pLPU83d0736, LPU83_pLPU83d1679.
